A KEGG organism pathway
Organism: Schaalia sp. 19OD2882
The steps and any description are KEGG's general ones. This genome's genes are matched to them by orthology.
Only part of this genome's gene assignments is listed here.

Reactions
Phosphoenolpyruvate => Pyruvate. ATP + Pyruvate <=> ADP + Phosphoenolpyruvate (R00200, EC 2.7.1.40). Catalysed by pyruvate kinase: pyk (I6B53_05410).
Phosphoenolpyruvate => Pyruvate. Nucleoside triphosphate + Pyruvate <=> NDP + Phosphoenolpyruvate (R02320, EC 2.7.1.40). Catalysed by pyruvate kinase: pyk.

This pathway is Pyruvate metabolism - Schaalia sp. 19OD2882.
KEGG pathway sacq00620
Class: Metabolism > Carbohydrate metabolism
